1-deoxy-D-xylulose 5-phosphate biosynthesis in Streptomyces glebosus

Class: Metabolic intermediate biosynthesis. Proteins placed by automatic annotation (unreviewed entries).

Sub-pathway: 1-deoxy-D-xylulose 5-phosphate from D-glyceraldehyde 3-phosphate and pyruvate
Step 1 of 1: 1-deoxy-D-xylulose-5-phosphate synthase (EC 2.2.1.7). Genes: dxs2 (Sgleb_17580, A0A640STW9)
  D-glyceraldehyde 3-phosphate + pyruvate + H(+) = 1-deoxy-D-xylulose 5-phosphate + CO2 [RHEA:12605]
